A KEGG organism pathway
Organism: Lysobacter soyae (Prokaryotes > Bacteria > other Gammaproteobacteria > Lysobacter)
Projected from a reference pathway through KEGG orthologs, so not all of it need apply to this organism.
Only part of this genome's gene assignments is listed here.

Reaction sequence 1 (genes listed for only part of it):
1. 5-Phospho-alpha-D-ribose 1-diphosphate <=> 1-(5-Phospho-D-ribosyl)-ATP. 1-(5-Phospho-D-ribosyl)-ATP + Diphosphate <=> ATP + 5-Phospho-alpha-D-ribose 1-diphosphate (R01071, EC 2.4.2.17). Catalysed by ATP phosphoribosyltransferase: hisG (H8L67_06595).
2. 1-(5-Phospho-D-ribosyl)-ATP => Phosphoribosyl-AMP. Reaction R04035.
3. Phosphoribosyl-AMP => 5-(5-Phospho-D-ribosylaminoformimino)-1-(5-phosphoribosyl)-imidazole-4-carboxamide. Reaction R04037.
4. 5-(5-Phospho-D-ribosylaminoformimino)-1-(5-phosphoribosyl)-imidazole-4-carboxamide <=> N-(5'-Phospho-D-1'-ribulosylformimino)-5-amino-1-(5''-phospho-D-ribosyl)-4-imidazolecarboxamide (R04640, EC 5.3.1.16). Catalysed by phosphoribosylformimino-5-aminoimidazole carboxamide ribotide isomerase: hisA (H8L67_06570).
5. N-(5'-Phospho-D-1'-ribulosylformimino)-5-amino-1-(5''-phospho-D-ribosyl)-4-imidazolecarboxamide => D-erythro-1-(Imidazol-4-yl)glycerol 3-phosphate. N-(5'-Phospho-D-1'-ribulosylformimino)-5-amino-1-(5''-phospho-D-ribosyl)-4-imidazolecarboxamide + L-Glutamine <=> D-erythro-1-(Imidazol-4-yl)glycerol 3-phosphate + 1-(5'-Phosphoribosyl)-5-amino-4-imidazolecarboxamide + L-Glutamate (R04558, EC 4.3.2.10). Catalysed by imidazole glycerol-phosphate synthase subunit HisF: hisF (H8L67_06565); imidazole glycerol-phosphate synthase subunit HisH: hisH (H8L67_06575).
6. D-erythro-1-(Imidazol-4-yl)glycerol 3-phosphate => 3-(Imidazol-4-yl)-2-oxopropyl phosphate. D-erythro-1-(Imidazol-4-yl)glycerol 3-phosphate <=> 3-(Imidazol-4-yl)-2-oxopropyl phosphate + H2O (R03457, EC 4.2.1.19). Catalysed by imidazoleglycerol-phosphate dehydratase / histidinol-phosphatase: hisB (H8L67_06580).
7. 3-(Imidazol-4-yl)-2-oxopropyl phosphate <=> L-Histidinol phosphate. L-Histidinol phosphate + 2-Oxoglutarate <=> 3-(Imidazol-4-yl)-2-oxopropyl phosphate + L-Glutamate (R03243, EC 2.6.1.9). Catalysed by histidinol-phosphate aminotransferase: hisC (H8L67_06585).
8. L-Histidinol phosphate => L-Histidinol. L-Histidinol phosphate + H2O <=> L-Histidinol + Orthophosphate (R03013, EC 3.1.3.15). Catalysed by imidazoleglycerol-phosphate dehydratase / histidinol-phosphatase: hisB.
9. L-Histidinol => L-Histidinal. L-Histidinol + NAD+ <=> L-Histidinal + NADH + H+ (R03012, EC 1.1.1.23). Catalysed by histidinol dehydrogenase: hisD (H8L67_06590).
10. L-Histidinal => L-Histidine. L-Histidinal + H2O + NAD+ <=> L-Histidine + NADH + H+ (R01163, EC 1.1.1.23). Catalysed by histidinol dehydrogenase: hisD.

Reaction sequence 2 (genes listed for only part of it):
1. L-Histidine => Urocanate. Reaction R01168.
2. Urocanate => 4-Imidazolone-5-propanoate. 4-Imidazolone-5-propanoate <=> Urocanate + H2O (R02914, EC 4.2.1.49). Catalysed by urocanate hydratase: hutU (H8L67_04130).
3. 4-Imidazolone-5-propanoate => N-Formimino-L-glutamate. 4-Imidazolone-5-propanoate + H2O <=> N-Formimino-L-glutamate (R02288, EC 3.5.2.7). Catalysed by imidazolonepropionase: hutI (H8L67_04070).
4. N-Formimino-L-glutamate => N-Formyl-L-glutamate. Reaction R02286.
5. N-Formyl-L-glutamate => L-Glutamate. N-Formyl-L-glutamate + H2O <=> Formate + L-Glutamate (R00525, EC 3.5.1.68). Catalysed by N-formylglutamate deformylase: hutG (H8L67_07135).

Further reactions:
L-Glutamate + L-Cysteine => gamma-L-Glutamyl-L-cysteine. ATP + L-Glutamate + L-Cysteine <=> ADP + Orthophosphate + gamma-L-Glutamyl-L-cysteine (R00894, EC 6.3.2.2). Catalysed by glutamate---cysteine ligase: H8L67_10190.

This pathway is Histidine metabolism - Lysobacter soyae.
KEGG pathway lsy00340
Class: Metabolism > Amino acid metabolism

Modules complete in this genome:
Histidine biosynthesis, PRPP => histidine (M00026)
Histidine degradation, histidine => N-formiminoglutamate => glutamate (M00045)
